Receptor: NMBR
Organism: Equus caballus

Ligands in cell-cell communication lists:
- GRP: listed by ConnectomeDB2025; inferred from the human pair; PMID 10545285
- NMB: listed by ConnectomeDB2025; inferred from the human pair; PMID 10454496, 7838118, 8253343, 8392057